KBase model GCF_000742835.1: Terpenoid backbone biosynthesis
Organism: Candidatus Odyssella acanthamoebae
12 reactions and 6 genes.
The model file names no subsystems; reactions are grouped by the subsystem or pathway that their identifiers have in BiGG, VMH, KEGG or MetaCyc, so a group may be only a fragment of its pathway.

- NADPH + H+ + 1-Hydroxy-2-methyl-2-butenyl 4-diphosphate → H2O + NADP + DMAPP in the cytosol. dimethyallyl diphosphate:NADP+ oxidoreductase (EC 1.17.1.2), encoded by ID47_RS11090.
- Isopentenyldiphosphate + DMAPP → PPi + H+ + Geranyldiphosphate in the cytosol. Dimethylallyl-diphosphate:isopentenyl-diphosphate (EC 2.5.1.1), encoded by ID47_RS08755 and ID47_RS00270.
- Isopentenyldiphosphate + Geranyldiphosphate → PPi + H+ + Farnesyldiphosphate in the cytosol. Geranyl-diphosphate:isopentenyl-diphosphate geranyltrans-transferase (EC 2.5.1.10), encoded by ID47_RS08755 and ID47_RS00270.
- Isopentenyldiphosphate + Farnesyldiphosphate → PPi + H+ + Geranylgeranyl diphosphate in the cytosol. trans,trans-Farnesyl-diphosphate:isopentenyl-diphosphate farnesyltranstransferase (EC 2.5.1.29), encoded by ID47_RS00270 or ID47_RS00270.
- 8 Isopentenyldiphosphate + Farnesyldiphosphate ⇌ 8 PPi + 8 H+ + Bactoprenyl diphosphate in the cytosol. Undecaprenyl diphosphate synthase (EC 2.5.1.31), encoded by ID47_RS02845.
- NADP + 2-C-methyl-D-erythritol4-phosphate ⇌ NADPH + H+ + 1-deoxy-D-xylulose5-phosphate in the cytosol. 1-Deoxy-D-xylulose-5-phosphate isomeroreductase (EC 1.1.1.267), encoded by ID47_RS02855.
- NADH + H+ + 1-Hydroxy-2-methyl-2-butenyl 4-diphosphate → H2O + NAD + DMAPP in the cytosol. 1-hydroxy-2-methyl-2-(E)-butenyl 4-diphosphate reductase (dmpp) (EC 1.17.1.2), encoded by ID47_RS11090.
- NADH + H+ + 1-Hydroxy-2-methyl-2-butenyl 4-diphosphate → H2O + NAD + Isopentenyldiphosphate in the cytosol. isopentenyl-diphosphate:NAD+ oxidoreductase (EC 1.17.1.2), encoded by ID47_RS11090.
- NADPH + H+ + 1-Hydroxy-2-methyl-2-butenyl 4-diphosphate → H2O + NADP + Isopentenyldiphosphate in the cytosol. isopentenyl-diphosphate:NAD(P)+ oxidoreductase (EC 1.17.1.2), encoded by ID47_RS11090.
- CTP + 2-C-methyl-D-erythritol4-phosphate → PPi + 4--cytidine5-diphospho-2-C-methyl-D-erythritol in the cytosol. CTP: 2-C-Methyl-D-erythritol 4-phosphate cytidylyltransferase (EC 2.7.7.60), no gene assigned.
- ATP + 4--cytidine5-diphospho-2-C-methyl-D-erythritol ⇌ ADP + H+ + 2-phospho-4--cytidine5-diphospho-2-C-methyl-D-erythritol in the cytosol. ATP:4-(Cytidine 5'-diphospho)-2-C-methyl-D-erythritol 2-phosphotransferase (EC 2.7.1.148), encoded by ID47_RS08425.
- 2-phospho-4--cytidine5-diphospho-2-C-methyl-D-erythritol → CMP + 2-C-methyl-D-erythritol2-4-cyclodiphosphate in the cytosol. 2-Phospho-4-(cytidine 5'-diphospho)-2-C-methyl-D-erythritol CMP-lyase (cyclizing) (EC 4.6.1.12), no gene assigned.